Methylamine degradation in Microlunatus elymi

Class: One-carbon metabolism. Proteins placed by automatic annotation (unreviewed entries).

Other members. Genes: FOE78_14515 (A0A516Q187)
